Organism: Moorella mulderi DSM 14980. Proteins placed by automatic annotation (unreviewed entries).

Sub-pathway: L-homoserine from L-aspartate
Step 1 of 3: aspartate kinase (EC 2.7.2.4). Genes: MOMUL_17690 (A0A151AX13), lysC (MOMUL_08390, A0A151AZI6)
  L-aspartate + ATP = 4-phospho-L-aspartate + ADP [RHEA:23776]
Step 2 of 3: aspartate-semialdehyde dehydrogenase (EC 1.2.1.11). Genes: asd (MOMUL_17680, A0A151AXB8)
  L-aspartate 4-semialdehyde + phosphate + NADP(+) = 4-phospho-L-aspartate + NADPH + H(+) [RHEA:24284]
Step 3 of 3: homoserine dehydrogenase (EC 1.1.1.3). Genes: hom (MOMUL_08360, A0A151AZI3)
  L-homoserine + NADP(+) = L-aspartate 4-semialdehyde + NADPH + H(+) [RHEA:15761]

Sub-pathway: O-acetyl-L-homoserine from L-homoserine
Step 1 of 1: homoserine O-acetyltransferase (EC 2.3.1.31). Genes: metX (MOMUL_08350, A0A151B079)
  L-homoserine + acetyl-CoA = O-acetyl-L-homoserine + CoA [RHEA:13701]

Pathway: L-methionine biosynthesis via de novo pathway (amino-acid biosynthesis) in Moorella mulderi DSM 14980.
